Regulon: Lus10010177.g targets
Species: Linum usitatissimum
Database: PlantRegMap
Method: promoter scan with the factor's binding motif, no further support

Genes with the motif in their promoter (792):
Lus10019832.g Lus10041449.g Lus10014739.g Lus10026314.g Lus10022236.g Lus10023724.g Lus10000687.g Lus10012378.g Lus10032430.g Lus10022396.g Lus10040501.g Lus10038300.g Lus10022834.g Lus10027691.g Lus10032265.g Lus10033683.g Lus10041614.g Lus10013711.g Lus10028297.g Lus10029602.g Lus10040940.g Lus10018636.g Lus10040978.g Lus10028658.g Lus10023782.g
Lus10014016.g Lus10041489.g Lus10028301.g Lus10005861.g Lus10032400.g Lus10019640.g Lus10036315.g Lus10037094.g Lus10029731.g Lus10020603.g Lus10025058.g Lus10008879.g Lus10006029.g Lus10015704.g Lus10029002.g Lus10040440.g Lus10020864.g Lus10040192.g Lus10009377.g Lus10031690.g Lus10005952.g Lus10038611.g Lus10037528.g Lus10028624.g Lus10008585.g
Lus10016990.g Lus10012940.g Lus10042224.g Lus10005326.g Lus10008872.g Lus10038827.g Lus10010561.g Lus10024848.g Lus10039300.g Lus10021871.g Lus10034606.g Lus10021852.g Lus10010897.g Lus10025515.g Lus10019789.g Lus10021033.g Lus10006558.g Lus10011174.g Lus10006053.g Lus10041145.g Lus10028935.g Lus10023163.g Lus10030275.g Lus10036458.g Lus10036249.g
Lus10036362.g Lus10035710.g Lus10001886.g Lus10006028.g Lus10037781.g Lus10037785.g Lus10014906.g Lus10042847.g Lus10031670.g Lus10041135.g Lus10016214.g Lus10018852.g Lus10027248.g Lus10009301.g Lus10009892.g Lus10042281.g Lus10034982.g Lus10003364.g Lus10041416.g Lus10014804.g Lus10040201.g Lus10005831.g Lus10000301.g Lus10020617.g Lus10022820.g
Lus10011709.g Lus10039253.g Lus10028797.g Lus10004212.g Lus10037054.g Lus10025398.g Lus10000869.g Lus10007937.g Lus10006492.g Lus10001658.g Lus10010920.g Lus10029937.g Lus10010923.g Lus10027616.g Lus10040684.g Lus10040269.g Lus10004202.g Lus10002966.g Lus10026050.g Lus10022594.g Lus10006238.g Lus10032009.g Lus10008006.g Lus10030075.g Lus10025399.g
Lus10007196.g Lus10017871.g Lus10040624.g Lus10016539.g Lus10038627.g Lus10002939.g Lus10007960.g Lus10042142.g Lus10022720.g Lus10041406.g Lus10002924.g Lus10033728.g Lus10010888.g Lus10021494.g Lus10037809.g Lus10041530.g Lus10011465.g Lus10029009.g Lus10038256.g Lus10027888.g Lus10029167.g Lus10036672.g Lus10015114.g Lus10011618.g Lus10016012.g
Lus10039963.g Lus10014471.g Lus10037471.g Lus10018539.g Lus10028143.g Lus10034058.g Lus10035909.g Lus10001008.g Lus10005056.g Lus10009891.g Lus10015786.g Lus10023637.g Lus10008112.g Lus10007272.g Lus10026604.g Lus10001638.g Lus10002442.g Lus10014942.g Lus10005104.g Lus10031498.g Lus10038518.g Lus10030080.g Lus10023025.g Lus10038485.g Lus10003631.g
Lus10024847.g Lus10024572.g Lus10031593.g Lus10015061.g Lus10019817.g Lus10037998.g Lus10010505.g Lus10010808.g Lus10003620.g Lus10017119.g Lus10031410.g Lus10006332.g Lus10003942.g Lus10029601.g Lus10015523.g Lus10038032.g Lus10016814.g Lus10039423.g Lus10025660.g Lus10030212.g Lus10042227.g Lus10019583.g Lus10030257.g Lus10015862.g Lus10041039.g
Lus10041843.g Lus10012264.g Lus10017265.g Lus10005394.g Lus10008850.g Lus10040035.g Lus10034025.g Lus10041508.g Lus10000868.g Lus10014204.g Lus10018547.g Lus10043065.g Lus10040808.g Lus10009416.g Lus10032113.g Lus10005702.g Lus10040494.g Lus10006334.g Lus10010512.g Lus10001785.g Lus10025325.g Lus10026517.g Lus10026589.g Lus10031267.g Lus10007618.g
Lus10032676.g Lus10015548.g Lus10028390.g Lus10013936.g Lus10008419.g Lus10031929.g Lus10042259.g Lus10027498.g Lus10005880.g Lus10007952.g Lus10034806.g Lus10036226.g Lus10012892.g Lus10039587.g Lus10021663.g Lus10020156.g Lus10028595.g Lus10010094.g Lus10022137.g Lus10006013.g Lus10012409.g Lus10007764.g Lus10037130.g Lus10007966.g Lus10006412.g
Lus10016812.g Lus10026535.g Lus10014772.g Lus10032764.g Lus10000543.g Lus10032482.g Lus10008334.g Lus10016559.g Lus10010224.g Lus10031552.g Lus10004564.g Lus10000829.g Lus10012712.g Lus10016763.g Lus10005350.g Lus10010380.g Lus10023229.g Lus10007796.g Lus10022427.g Lus10016205.g Lus10036863.g Lus10030389.g Lus10023812.g Lus10008589.g Lus10032751.g
Lus10020242.g Lus10033939.g Lus10004243.g Lus10011016.g Lus10008604.g Lus10002279.g Lus10015439.g Lus10010396.g Lus10039159.g Lus10018730.g Lus10037045.g Lus10015208.g Lus10024245.g Lus10031321.g Lus10029834.g Lus10017206.g Lus10003366.g Lus10020136.g Lus10004357.g Lus10021105.g Lus10000692.g Lus10005333.g Lus10017723.g Lus10011176.g Lus10015610.g
Lus10011239.g Lus10008420.g Lus10024040.g Lus10007226.g Lus10026302.g Lus10041123.g Lus10041881.g Lus10008553.g Lus10020701.g Lus10003526.g Lus10003677.g Lus10012044.g Lus10006268.g Lus10033351.g Lus10029852.g Lus10012379.g Lus10019995.g Lus10027938.g Lus10030544.g Lus10019948.g Lus10027325.g Lus10035050.g Lus10000928.g Lus10008537.g Lus10010486.g
Lus10004273.g Lus10034977.g Lus10016621.g Lus10003367.g Lus10032832.g Lus10041833.g Lus10038435.g Lus10042739.g Lus10029837.g Lus10005055.g Lus10019169.g Lus10037426.g Lus10023659.g Lus10000146.g Lus10009144.g Lus10013496.g Lus10026486.g Lus10005801.g Lus10005060.g Lus10014073.g Lus10015701.g Lus10012576.g Lus10028523.g Lus10038246.g Lus10012319.g
Lus10019327.g Lus10023397.g Lus10009181.g Lus10005490.g Lus10035266.g Lus10010096.g Lus10003969.g Lus10006391.g Lus10040163.g Lus10040113.g Lus10013180.g Lus10038426.g Lus10031247.g Lus10041102.g Lus10040506.g Lus10034274.g Lus10013490.g Lus10042511.g Lus10011975.g Lus10018705.g Lus10043361.g Lus10019564.g Lus10004700.g Lus10023154.g Lus10011391.g
Lus10015799.g Lus10027967.g Lus10026946.g Lus10015639.g Lus10020643.g Lus10006188.g Lus10041525.g Lus10019455.g Lus10003051.g Lus10041285.g Lus10013908.g Lus10017422.g Lus10016118.g Lus10012305.g Lus10010107.g Lus10035014.g Lus10008153.g Lus10011481.g Lus10019671.g Lus10031804.g Lus10000801.g Lus10038406.g Lus10023069.g Lus10004437.g Lus10039598.g
Lus10023719.g Lus10039452.g Lus10021762.g Lus10023059.g Lus10012773.g Lus10034038.g Lus10002479.g Lus10034322.g Lus10031709.g Lus10025585.g Lus10041517.g Lus10041329.g Lus10033228.g Lus10024945.g Lus10005999.g Lus10028666.g Lus10010462.g Lus10036565.g Lus10018791.g Lus10004358.g Lus10003311.g Lus10027412.g Lus10027538.g Lus10038390.g Lus10033319.g
Lus10012134.g Lus10009231.g Lus10008303.g Lus10017884.g Lus10024884.g Lus10020033.g Lus10002962.g Lus10036891.g Lus10042565.g Lus10030310.g Lus10008144.g Lus10041960.g Lus10037489.g Lus10028217.g Lus10012929.g Lus10043444.g Lus10032355.g Lus10037657.g Lus10015569.g Lus10027207.g Lus10019245.g Lus10026457.g Lus10037901.g Lus10014120.g Lus10016483.g
Lus10018742.g Lus10016306.g Lus10022536.g Lus10004733.g Lus10012852.g Lus10007758.g Lus10030962.g Lus10011726.g Lus10033751.g Lus10025912.g Lus10038469.g Lus10027395.g Lus10015982.g Lus10027663.g Lus10011405.g Lus10002282.g Lus10011506.g Lus10030244.g Lus10009333.g Lus10038447.g Lus10013765.g Lus10031230.g Lus10021812.g Lus10021532.g Lus10021943.g
Lus10032278.g Lus10028298.g Lus10027570.g Lus10043420.g Lus10024515.g Lus10012167.g Lus10026729.g Lus10016540.g Lus10038578.g Lus10002208.g Lus10041674.g Lus10002810.g Lus10019344.g Lus10035332.g Lus10041454.g Lus10006303.g Lus10008305.g Lus10036391.g Lus10028712.g Lus10028824.g Lus10024644.g Lus10037386.g Lus10039838.g Lus10017152.g Lus10023043.g
Lus10013056.g Lus10023791.g Lus10004438.g Lus10038687.g Lus10042213.g Lus10034599.g Lus10015437.g Lus10024205.g Lus10015209.g Lus10029534.g Lus10028428.g Lus10029406.g Lus10013804.g Lus10031473.g Lus10020284.g Lus10013891.g Lus10002866.g Lus10028544.g Lus10040588.g Lus10040448.g Lus10028175.g Lus10001644.g Lus10036049.g Lus10022073.g Lus10039506.g
Lus10042153.g Lus10007503.g Lus10033271.g Lus10014871.g Lus10000976.g Lus10039323.g Lus10005491.g Lus10007888.g Lus10018444.g Lus10001428.g Lus10005332.g Lus10039586.g Lus10029356.g Lus10034068.g Lus10019901.g Lus10013777.g Lus10016508.g Lus10033826.g Lus10021745.g Lus10040891.g Lus10033909.g Lus10032882.g Lus10009683.g Lus10012387.g Lus10014694.g
Lus10000905.g Lus10024629.g Lus10025754.g Lus10032602.g Lus10026583.g Lus10017793.g Lus10017253.g Lus10024930.g Lus10011039.g Lus10020497.g Lus10026686.g Lus10021032.g Lus10036933.g Lus10041024.g Lus10019873.g Lus10039635.g Lus10020661.g Lus10030031.g Lus10006365.g Lus10007699.g Lus10019897.g Lus10016117.g Lus10024432.g Lus10018603.g Lus10013874.g
Lus10002975.g Lus10039158.g Lus10009121.g Lus10013993.g Lus10032513.g Lus10009660.g Lus10013776.g Lus10036031.g Lus10028210.g Lus10029689.g Lus10015771.g Lus10001135.g Lus10009714.g Lus10029990.g Lus10002840.g Lus10021675.g Lus10020286.g Lus10014194.g Lus10043208.g Lus10016093.g Lus10039080.g Lus10029843.g Lus10039027.g Lus10018621.g Lus10003861.g
Lus10013251.g Lus10036640.g Lus10036451.g Lus10019519.g Lus10000973.g Lus10014201.g Lus10023237.g Lus10038403.g Lus10015275.g Lus10034046.g Lus10019273.g Lus10011722.g Lus10007151.g Lus10042355.g Lus10002940.g Lus10040194.g Lus10034635.g Lus10038412.g Lus10005617.g Lus10036740.g Lus10001497.g Lus10038424.g Lus10039271.g Lus10014823.g Lus10031818.g
Lus10011307.g Lus10006463.g Lus10005779.g Lus10030883.g Lus10013509.g Lus10023378.g Lus10001122.g Lus10019251.g Lus10019319.g Lus10036948.g Lus10010635.g Lus10008129.g Lus10023359.g Lus10017897.g Lus10005065.g Lus10038664.g Lus10020696.g Lus10029881.g Lus10042066.g Lus10014464.g Lus10010189.g Lus10012324.g Lus10042391.g Lus10009386.g Lus10031434.g
Lus10023288.g Lus10017947.g Lus10002254.g Lus10017693.g Lus10031892.g Lus10015036.g Lus10034931.g Lus10038157.g Lus10004364.g Lus10027321.g Lus10018923.g Lus10027753.g Lus10031617.g Lus10015539.g Lus10013773.g Lus10010044.g Lus10008190.g Lus10031130.g Lus10023725.g Lus10023983.g Lus10039466.g Lus10006107.g Lus10003038.g Lus10010397.g Lus10017950.g
Lus10003040.g Lus10007948.g Lus10000315.g Lus10041842.g Lus10014717.g Lus10002426.g Lus10042491.g Lus10043428.g Lus10027098.g Lus10007660.g Lus10016978.g Lus10038119.g Lus10038319.g Lus10002837.g Lus10015945.g Lus10042927.g Lus10034581.g Lus10032468.g Lus10010335.g Lus10022895.g Lus10015524.g Lus10031657.g Lus10028673.g Lus10002393.g Lus10039324.g
Lus10034885.g Lus10021302.g Lus10004731.g Lus10001218.g Lus10006768.g Lus10035930.g Lus10025330.g Lus10031687.g Lus10027497.g Lus10004062.g Lus10012943.g Lus10024760.g Lus10036428.g Lus10008384.g Lus10004846.g Lus10000188.g Lus10020838.g Lus10027377.g Lus10005914.g Lus10023562.g Lus10028546.g Lus10003997.g Lus10000688.g Lus10001367.g Lus10038235.g
Lus10032501.g Lus10020608.g Lus10001126.g Lus10019289.g Lus10009564.g Lus10035077.g Lus10001894.g Lus10040692.g Lus10029339.g Lus10039205.g Lus10001068.g Lus10029919.g Lus10042618.g Lus10001702.g Lus10016732.g Lus10042529.g Lus10005859.g Lus10028665.g Lus10022266.g Lus10026424.g Lus10034662.g Lus10034496.g Lus10030370.g Lus10043353.g Lus10004068.g
Lus10023134.g Lus10009907.g Lus10030614.g Lus10011668.g Lus10012962.g Lus10017067.g Lus10032935.g Lus10027573.g Lus10000542.g Lus10006067.g Lus10031106.g Lus10028580.g Lus10039951.g Lus10043266.g Lus10013814.g Lus10027838.g Lus10011655.g Lus10006111.g Lus10019059.g Lus10030379.g Lus10042367.g Lus10010474.g Lus10036550.g Lus10040114.g Lus10024754.g
Lus10027362.g Lus10037484.g Lus10040693.g Lus10034728.g Lus10017565.g Lus10021793.g Lus10004660.g Lus10041746.g Lus10034275.g Lus10028745.g Lus10029329.g Lus10034096.g Lus10030773.g Lus10005120.g Lus10028389.g Lus10019490.g Lus10008116.g
